Organism: Triticum aestivum
Source: MapMan bin assignment (PLAZA 5.0)

Genes assigned to this bin (3):
- LOC123165661 (proteasome subunit alpha type-4-1)
- LOC123149921 (proteasome subunit alpha type-4-1)
- LOC123157495 (proteasome subunit alpha type-4-1)

MapMan bin: Protein homeostasis > ubiquitin-proteasome system > 26S proteasome > 20S core particle > alpha-type components > component alpha type-3
Identifier: 19.2.5.1.1.3
Parent bin: Protein homeostasis > ubiquitin-proteasome system > 26S proteasome > 20S core particle > alpha-type components
